Menaquinone biosynthesis in Novosphingopyxis iocasae PB63

Genome GCF_014334095.1 (Alphaproteobacteria); 4 of 12 orthologous groups present.

- MenH, 2-succinyl-6-hydroxy-2,4-cyclohexadiene-1-carboxylate synthase (COG0596; EC 4.2.99.20): H7X45_RS00890 (WP_187335709.1, 241 aa), H7X45_RS01310 (WP_187335780.1, 259 aa), H7X45_RS02850 (WP_187336055.1, 252 aa), H7X45_RS04365 (WP_187336322.1, 317 aa), H7X45_RS04515 (WP_187336348.1, 289 aa), H7X45_RS06605 (WP_187336708.1, 291 aa), H7X45_RS07025 (WP_246449791.1, 352 aa), H7X45_RS10690 (WP_187334865.1, 254 aa), H7X45_RS10990 (WP_187334912.1, 870 aa), H7X45_RS11995 (WP_187335087.1, 287 aa), H7X45_RS13780 (WP_187335352.1, 313 aa), H7X45_RS13895 (WP_187335372.1, 265 aa), H7X45_RS14515 (WP_187335477.1, 305 aa), H7X45_RS14955 (WP_187335529.1, 291 aa)
  5-enolpyruvoyl-6-hydroxy-2-succinyl-cyclohex-3-ene-1-carboxylate = (1R,6R)-6-hydroxy-2-succinyl-cyclohexa-2,4-diene-1-carboxylate + pyruvate
- MenE/FadK, O-succinylbenzoic acid-CoA ligase (COG0318; EC 6.2.1.26): H7X45_RS03790 (WP_187336222.1, 536 aa), H7X45_RS04625 (WP_187336369.1, 499 aa), H7X45_RS05885 (WP_187336582.1, 529 aa), H7X45_RS08740 (WP_187334520.1, 579 aa), H7X45_RS09850 (WP_187334720.1, 567 aa), H7X45_RS10770 (WP_246449437.1, 514 aa), H7X45_RS12765 (WP_187335218.1, 495 aa), H7X45_RS13565 (WP_187335312.1, 553 aa), H7X45_RS14315 (WP_187335444.1, 575 aa)
  2-succinylbenzoate + ATP + CoA = 2-succinylbenzoyl-CoA + AMP + diphosphate
- FadM, 1,4-dihydroxy-2-naphthoyl-CoA hydrolase (COG0824; EC 3.1.2.28): H7X45_RS08795 (WP_187334529.1, 143 aa), H7X45_RS08910 (WP_187334551.1, 133 aa), H7X45_RS09715 (WP_187334697.1, 153 aa), H7X45_RS09935 (WP_187334731.1, 130 aa)
  1,4-dihydroxy-2-naphthoyl-CoA + H2O = 1,4-dihydroxy-2-naphthoate + CoA + H(+)
- MtnN, Futalosine hydrolase (COG0775; EC 3.2.2.26): H7X45_RS02865 (WP_187336949.1, 478 aa)
  futalosine + H2O = dehypoxanthine futalosine + hypoxanthine
Not found in this genome: MenF (COG1169), MenD (COG1165), MenC (COG1441), MenB (COG0447), MenA (COG1575), MqnA (COG1427), Add (COG1816), MqnD (COG2107)
